Pathway: Retinol metabolism - Pleurodeles waltl (Iberian ribbed newt)
KEGG pathway pwl00830
Organism: Pleurodeles waltl (Iberian ribbed newt) (Eukaryotes > Animals > Amphibians > Caudata)
Genes are placed on KEGG's reference pathway by orthology. The organism may not use every step.
Class: Metabolism > Metabolism of cofactors and vitamins

Reactions
  beta-Carotene => Retinal. beta-Carotene + Oxygen <=> 2 Retinal (R00032, EC 1.13.11.63). Catalysed by beta-carotene 15,15'-dioxygenase: BCO1 (138267750).
  Retinal => Retinoate. Retinal + NAD+ + H2O <=> Retinoate + NADH + H+ (R02123, EC 1.2.1.36). Catalysed by retinal dehydrogenase: ALDH1A2 (138283892), ALDH1A3 (138284244), ALDH1A1 (138287944).
  Retinoate => all-trans-18-Hydroxyretinoic acid. Retinoate + [Reduced NADPH---hemoprotein reductase] + Oxygen <=> all-trans-18-Hydroxyretinoic acid + [Oxidized NADPH---hemoprotein reductase] + H2O (R08390, EC 1.14.14.-). Catalysed by cytochrome P450 family 26 subfamily A: CYP26A1 (138300442); cytochrome P450 family 26 subfamily B: CYP26B1 (138250709); cytochrome P450 family 26 subfamily C: CYP26C1 (138300441).
  Retinoate => all-trans-4-Hydroxyretinoic acid. Retinoate + [Reduced NADPH---hemoprotein reductase] + Oxygen <=> all-trans-4-Hydroxyretinoic acid + [Oxidized NADPH---hemoprotein reductase] + H2O (R08392, EC 1.14.14.-). Catalysed by cytochrome P450 family 26 subfamily A: CYP26A1; cytochrome P450 family 26 subfamily B: CYP26B1; cytochrome P450 family 26 subfamily C: CYP26C1.
  11-cis-Retinal <=> 11-cis-Retinol. 11-cis-Retinol + NAD+ <=> 11-cis-Retinal + NADH + H+ (R03048, EC 1.1.1.315, 1.1.1.-). Catalysed by 11-cis-retinol dehydrogenase / 3alpha-hydroxysteroid dehydrogenase: RDH5 (138292191); retinol dehydrogenase 10: RDH10 (138282594).
  11-cis-Retinal <=> 11-cis-Retinol. 11-cis-Retinol + NADP+ <=> 11-cis-Retinal + NADPH + H+ (R08380, EC 1.1.1.-). Catalysed by retinol dehydrogenase 10: RDH10.
  9-cis-Retinol <=> 9-cis-Retinal. 9-cis-Retinol + NAD+ <=> 9-cis-Retinal + NADH + H+ (R08382, EC 1.1.1.315). Catalysed by 11-cis-retinol dehydrogenase / 3alpha-hydroxysteroid dehydrogenase: RDH5.
  9-cis-Retinal => 9-cis-Retinoic acid. 9-cis-Retinal + NAD+ + H2O <=> 9-cis-Retinoic acid + NADH + H+ (R08385, EC 1.2.1.36). Catalysed by retinal dehydrogenase: ALDH1A2, ALDH1A3, ALDH1A1.
  9-cis-Retinol <=> 9-cis-Retinal. 9-cis-Retinol + NADP+ <=> 9-cis-Retinal + NADPH + H+ (R08383, EC 1.1.1.-). Catalysed by dehydrogenase/reductase SDR family member 4: 138265063, 138265369, 138301554; retinol dehydrogenase 12: 138260412.
  Retinol <=> Retinal. Retinol + NAD+ <=> Retinal + NADH + H+ (R02124, EC 1.1.1.1, 1.1.1.105). Catalysed by S-(hydroxymethyl)glutathione dehydrogenase / alcohol dehydrogenase: 138299780; retinol dehydrogenase 16: 138294085; alcohol dehydrogenase 4: 138299788; all-trans-retinol dehydrogenase (NAD+): SDR16C5 (138282522); dehydrogenase/reductase SDR family member 7C: DHRS7C (138246145).
  Retinyl ester => Retinol. Retinyl palmitate + H2O <=> Retinol + Hexadecanoic acid (R02368, EC 3.1.1.-). Catalysed by patatin-like phospholipase domain-containing protein 4: PNPLA4 (138250134).
  Retinol <=> Retinal. Retinol + NADP+ <=> Retinal + NADPH + H+ (R08379, EC 1.1.1.300, 1.1.1.-). Catalysed by short-chain dehydrogenase/reductase 3: DHRS3 (138300892); dehydrogenase/reductase SDR family member 4: 138265063, 138265369, 138301554; retinol dehydrogenase 8: 138299275; retinol dehydrogenase 10: RDH10; retinol dehydrogenase 12: 138260412; retinol dehydrogenase 13: RDH13 (138296224).
  Retinyl ester => 11-cis-Retinol. Retinyl ester + H2O <=> 11-cis-Retinol + Fatty acid (R08388, EC 3.1.1.64). Catalysed by retinoid isomerohydrolase / lutein isomerase: RPE65 (138293307).
  Retinol => all-trans-3,4-Didehydroretinol. Retinol + 2 Reduced adrenal ferredoxin + 2 H+ + Oxygen <=> all-trans-3,4-Didehydroretinol + 2 Oxidized adrenal ferredoxin + 2 H2O (R11952, EC 1.14.19.53). Catalysed by all-trans-retinol 3,4-desaturase: CYP27C1 (138285072).
